Photosynthesis > photophosphorylation > photosystem I > PS-I complex > component PsaJ
Selaginella moellendorffii, MapMan bin assignment (PLAZA 5.0)

Identifier: 1.1.4.2.10
Parent bin: Photosynthesis > photophosphorylation > photosystem I > PS-I complex

Genes assigned to this bin (1):
- SMO086G0051
